AGORA2 Actinomyces polynesiensis DSM 27066: Pentose and glucuronate interconversions
Organism: Actinomyces polynesiensis DSM 27066
6 reactions and 7 genes.

1. 2-dehydro-D-gluconate:NADP+ 2-oxidoreductase
   2-Dehydro-D-gluconate + NADP+ ⇌ 2,5-diketo-D-gluconate + H+ + NADPH  (cytosol)
   Genes: TA90_RS08655

2. L-arabinitol:NADP oxidoreductase, EC 1.1.1.21
   L-arabinitol + NADP+ ⇌ L-arabinose + H+ + NADPH  (cytosol)
   Genes: TA90_RS08570 or TA90_RS07315

3. L-arabinose isomerase, EC 5.3.1.4
   L-arabinose ⇌ L-Ribulose  (cytosol)
   Genes: TA90_RS10710

4. L-ribulose-phosphate 4-epimerase, EC 5.1.3.4
   L-Ribulose 5-phosphate ⇌ D-xylulose 5-phosphate(2-)  (cytosol)
   Genes: TA90_RS10705

5. UDPglucoseNAD+ oxidoreductase, EC 1.1.1.22
   H2O + 2 NAD+ + UDPglucose ⇌ 3 H+ + 2 NADH + UDP-D-glucuronate  (cytosol)
   Genes: TA90_RS07005

6. xylose isomerase, EC 5.3.1.5
   aldehydo-D-xylose ⇌ D-xylulose  (cytosol)
   Genes: TA90_RS04265

Genes: TA90_RS08655, TA90_RS08570, TA90_RS07315, TA90_RS10710, TA90_RS10705, TA90_RS07005, TA90_RS04265